L-leucine biosynthesis in Paenilisteria riparia FSL S10-1204

Class: Amino-acid biosynthesis. Proteins placed by automatic annotation (unreviewed entries).

Sub-pathway: L-leucine from 3-methyl-2-oxobutanoate
Step 1 of 4: 2-isopropylmalate synthase (EC 2.3.3.13). Genes: leuA (PRIP_10112, W7D4V4)
  3-methyl-2-oxobutanoate + acetyl-CoA + H2O = (2S)-2-isopropylmalate + CoA + H(+) [RHEA:21524]
Step 2 of 4: 3-isopropylmalate dehydratase (EC 4.2.1.33). Genes: leuC (PRIP_10122, W7CXF7), leuD (PRIP_10127, W7D5H5)
  (2R,3S)-3-isopropylmalate = (2S)-2-isopropylmalate [RHEA:32287]
Step 3 of 4: 3-isopropylmalate dehydrogenase (EC 1.1.1.85). Genes: PRIP_10117 (W7DFY3)
  (2R,3S)-3-isopropylmalate + NAD(+) = 4-methyl-2-oxopentanoate + CO2 + NADH [RHEA:32271]
Step 4 of 4: branched-chain-amino-acid transaminase (EC 2.6.1.42). Genes: PRIP_05573 (W7D8J0)
  L-leucine + 2-oxoglutarate = 4-methyl-2-oxopentanoate + L-glutamate [RHEA:18321]
  L-valine + 2-oxoglutarate = 3-methyl-2-oxobutanoate + L-glutamate [RHEA:24813]
  L-isoleucine + 2-oxoglutarate = (S)-3-methyl-2-oxopentanoate + L-glutamate [RHEA:24801]
